L-phenylalanine biosynthesis in Novipirellula galeiformis

Class: Amino-acid biosynthesis. Proteins placed by automatic annotation (unreviewed entries).

Sub-pathway: phenylpyruvate from prephenate
Step 1 of 1: prephenate dehydratase (EC 4.2.1.51). Genes: pheA (Pla52o_42250, A0A5C6CCJ6)
  prephenate + H(+) = 3-phenylpyruvate + CO2 + H2O [RHEA:21648]
